EMBL GEMs Atopostipes suicloacalis DSM 15692: Methionine Metabolism
Organism: Atopostipes suicloacalis DSM 15692
11 reactions and 4 genes.
The model file names no subsystems; reactions are grouped by the subsystem or pathway that their identifiers have in BiGG, VMH, KEGG or MetaCyc, so a group may be only a fragment of its pathway.

1. Adenosylhomocysteinase (AHCi), EC 3.3.1.1
   S-Adenosyl-L-homocysteine + H2O ⇌ Adenosine + L-Homocysteine  (cytosol)

2. Cystathionine beta synthase (CYSTS), EC 4.2.1.22
   L-Homocysteine + L-Serine → L-Cystathionine + H2O  (cytosol)

3. Cystathionine b-lyase (CYSTL), EC 4.4.1.8
   L-Cystathionine + H2O → L-Homocysteine + Ammonium + Pyruvate  (cytosol)
   Genes: WP_073297812.1

4. METS (METS_1), EC 2.1.1.13
   5-Methyltetrahydrofolate + L-Homocysteine → L-Methionine + 5,6,7,8-Tetrahydrofolate  (cytosol)

5. Methionine adenosyltransferase (METAT), EC 2.5.1.6
   ATP + H2O + L-Methionine → S-Adenosyl-L-methionine + Phosphate + Diphosphate  (cytosol)
   Genes: WP_073298464.1

6. Cytosine 5 methyltransferase (CYTOM), EC 2.1.1.37
   S-Adenosyl-L-methionine + Cytosine ⇌ S-Adenosyl-L-homocysteine + H+ + 5-Methylcytosine  (cytosol)

7. S-adenosylhomocysteine nucleosidase (AHCYSNS), EC 3.2.2.9
   S-Adenosyl-L-homocysteine + H2O → Adenine + S-Ribosyl-L-homocysteine  (cytosol)
   Genes: WP_073295278.1

8. Methionine oxidation (spontaneous) (METOX1s)
   Hydrogen peroxide + L-Methionine → H2O + L-Methionine Sulfoxide  (cytosol)
   Genes: none (spontaneous)

9. L-methionine-S-oxide reductase (METSOXR1), EC 1.8.4.14
   L-Methionine Sulfoxide + Reduced thioredoxin → H2O + L-Methionine + Oxidized thioredoxin  (cytosol)
   Genes: WP_073298141.1

10. Methionine oxidation 2 (spontaneous) (METOX2s)
   Hydrogen peroxide + L-Methionine → H2O + L-methionine-R-sulfoxide  (cytosol)
   Genes: none (spontaneous)

11. L-methionine-R-sulfoxide reductase (METSOXR2), EC 1.8.4.14
   L-methionine-R-sulfoxide + Reduced thioredoxin → H2O + L-Methionine + Oxidized thioredoxin  (cytosol)
   Genes: WP_073298141.1